# Lysosome - Imperialibacter roseus
KEGG pathway iro04142
Organism: Imperialibacter roseus (Prokaryotes > Bacteria > Bacteroidota > Imperialibacter)
The steps and any description are KEGG's general ones. This genome's genes are matched to them by orthology.
Only part of this genome's gene assignments is listed here.
Class: Cellular Processes > Transport and catabolism

## Genes
- RT717_06145: family 20 glycosylhydrolase [K12373; EC 3.2.1.52]
